Pyruvate metabolism in Dokdonella immobilis CGMCC 1 7659
Subsystem of EMBL GEMs Dokdonella immobilis CGMCC 1 7659, a genome-scale metabolic model of Dokdonella immobilis CGMCC 1 7659. It holds 11 reactions and 15 genes.
The model file names no subsystems; reactions are grouped by the subsystem or pathway that their identifiers have in BiGG, VMH, KEGG or MetaCyc, so a group may be only a fragment of its pathway.

1. Acetate kinase (ACKr), EC 2.7.2.15
   Acetate + ATP <=> Acetyl phosphate + ADP  (cytosol)
   Genes: WP_092407264.1 or WP_092410348.1

2. Phosphotransacetylase (PTAr), EC 2.3.1.8
   Acetyl-CoA + Phosphate <=> Acetyl phosphate + CoA  (cytosol)
   Genes: WP_092410346.1

3. Acetyl-CoA synthetase (ACS), EC 6.2.1.1
   Acetate + ATP + CoA => Acetyl-CoA + AMP + Diphosphate  (cytosol)
   Genes: WP_092405572.1 or WP_092407181.1

4. D-Lactaldehyde NAD+ oxidoreductase (glutathione-formylating) (LALDO)
   Reduced glutathione + D-Lactaldehyde + NAD+ <=> H+ + (R)-S-Lactoylglutathione + NADH  (cytosol)
   Genes: WP_092409878.1

5. D-lactate dehydrogenase (LDH_D), EC 1.1.1.28
   D-Lactate + NAD+ <=> H+ + NADH + Pyruvate  (cytosol)

6. Pyruvate flavodoxin oxidoreductase (PFOR), EC 1.2.7.-, 1.2.7.1
   CoA + H+ + Pyruvate + Flavodoxin (oxidized) - obsolete => Acetyl-CoA + CO2 + Flavodoxin (reduced) - obsolete  (cytosol)
   Genes: (WP_092405098.1 and WP_092405805.1) or (WP_092405784.1 and WP_092405805.1)

7. Pyruvate decarboxylase (PYRDC), EC 4.1.1.1
   H+ + Pyruvate => Acetaldehyde + CO2  (cytosol)
   Genes: WP_092409505.1

8. Alcohol dehydrogenase  reverse rxn  acetaldehyde   ethanol (ALCD2ir), EC 1.1.1.71
   Acetaldehyde + H+ + NADH => Ethanol + NAD+  (cytosol)
   Genes: WP_092409260.1

9. Alcohol dehydrogenase (ethanol) (ALCD2x), EC 1.1.1.71
   Ethanol + NAD+ <=> Acetaldehyde + H+ + NADH  (cytosol)
   Genes: WP_092407374.1 or WP_092409260.1 or WP_092409878.1

10. Sodium transport out via ABC system (NAabcO), EC 3.6.3.15, 3.6.3.7
   ATP [cytosol] + H2O [cytosol] + Sodium [cytosol] => ADP [cytosol] + H+ [cytosol] + Phosphate [cytosol] + Sodium [extracellular space]
   Genes: WP_092410836.1 and WP_092410838.1

11. Oxaloacetate decarboxylase (OAADC), EC 4.1.1.3
   H+ + Oxaloacetate => CO2 + Pyruvate  (cytosol)
   Genes: WP_092405400.1

Genes: WP_092407264.1, WP_092410348.1, WP_092405572.1, WP_092407181.1, WP_092409260.1, WP_092407374.1, WP_092409878.1, WP_092410836.1, WP_092410838.1, WP_092405400.1, WP_092405098.1, WP_092405805.1, WP_092405784.1, WP_092410346.1, WP_092409505.1